A KEGG organism pathway
Organism: Halobaculum roseum (Prokaryotes > Archaea > Methanobacteriota > Halobaculum)
Derived from the reference map by orthology, which does not show that the pathway is active here.

Genes:
* mutS (K6T36_07755): DNA mismatch repair protein MutS [K03555]
* mutS (K6T36_13555): DNA mismatch repair protein MutS [K03555]
* K6T36_05130: DNA mismatch repair protein [K07456]
* mutL (K6T36_07760): DNA mismatch repair endonuclease MutL [K03572]
* mutL (K6T36_13370): DNA mismatch repair endonuclease MutL [K03572]
* K6T36_12045: ATP-dependent helicase [K03657; EC 5.6.2.4]
* K6T36_16060: ATP-dependent helicase [K03657; EC 5.6.2.4]
* xseA (K6T36_15295): exodeoxyribonuclease VII large subunit [K03601; EC 3.1.11.6]
* xseA (K6T36_18445): exodeoxyribonuclease VII large subunit [K03601; EC 3.1.11.6]
* xseB (K6T36_15300): exodeoxyribonuclease VII small subunit [K03602; EC 3.1.11.6]
* xseB (K6T36_18450): exodeoxyribonuclease VII small subunit [K03602; EC 3.1.11.6]
* K6T36_09170: DHH family phosphoesterase [K07462; EC 3.1.-.-]
* ligA (K6T36_09545): NAD-dependent DNA ligase LigA [K01972; EC 6.5.1.2]
* K6T36_08135: DNA adenine methylase [K06223; EC 2.1.1.72]
* K6T36_08130: DNA polymerase sliding clamp [K04802]
* K6T36_08260: DNA polymerase sliding clamp [K04802]
* K6T36_13015: single-stranded DNA binding protein [K07466]
* K6T36_04465: ATP-dependent DNA ligase [K10747; EC 6.5.1.1, 6.5.1.6, 6.5.1.7]

This pathway is Mismatch repair - Halobaculum roseum.
KEGG pathway hre03430
Class: Genetic Information Processing > Replication and repair

DNA mismatch repair (MMR) is a highly conserved biological pathway that plays a key role in maintaining genomic stability. MMR corrects DNA mismatches generated during DNA replication, thereby preventing mutations from becoming permanent in dividing cells. MMR also suppresses homologous recombination and was recently shown to play a role in DNA damage signaling. Defects in MMR are associated with genome-wide instability, predisposition to certain types of cancer including HNPCC, resistance to certain chemotherapeutic agents, and abnormalities in meiosis and sterility in mammalian systems. The Escherichia coli MMR pathway has been extensively studied and is well characterized. In E. coli, the mismatch-activated MutS-MutL-ATP complex licenses MutH to incise the nearest unmethylated GATC sequence. UvrD and an exonuclease generate a gap. This gap is filled by pol III and DNA ligase. The GATC sites are then methylated by Dam. Several human MMR proteins have been identified based on their homology to E. coli MMR proteins. These include human homologs of MutS and MutL. Although E. coli MutS and MutL proteins are homodimers, human MutS and MutL homologs are heterodimers. The role of hemimethylated dGATC sites as a signal for strand discrimination is not conserved from E. coli to human. Human MMR is presumed to be nick-directed in vivo, and is thought to discriminate daughter and template strands using a strand-specific nick.
